S-adenosyl-L-methionine biosynthesis in Bifidobacterium commune

Class: Amino-acid biosynthesis. Proteins placed by automatic annotation (unreviewed entries).

Sub-pathway: S-adenosyl-L-methionine from L-methionine
Step 1 of 1: methionine adenosyltransferase (EC 2.5.1.6). Genes: metK (GA0061077_0298, A0A1C4H0V0)
  L-methionine + ATP + H2O = S-adenosyl-L-methionine + phosphate + diphosphate [RHEA:21080]
